Organism: Neisseria flavescens NRL30031/H210. Proteins placed by automatic annotation (unreviewed entries).

Sub-pathway: D-glyceraldehyde 3-phosphate and glycerone phosphate from D-glucose
Step 2 of 4: glucose-6-phosphate isomerase (EC 5.3.1.9). Genes: pgi (NEIFLAOT_00035, C0EJE7), pgi (NEIFLAOT_00758, C0ELF3)
  alpha-D-glucose 6-phosphate = beta-D-fructose 6-phosphate [RHEA:11816]
Step 4 of 4: fructose-bisphosphate aldolase (EC 4.1.2.13). Genes: fba (NEIFLAOT_01031, C0EM65)
  beta-D-fructose 1,6-bisphosphate = D-glyceraldehyde 3-phosphate + dihydroxyacetone phosphate [RHEA:14729]

Sub-pathway: D-glyceraldehyde 3-phosphate from glycerone phosphate
Step 1 of 1: triose-phosphate isomerase (EC 5.3.1.1). Genes: tpiA (NEIFLAOT_00923, C0ELW1), tpiA (NEIFLAOT_01240, C0EMR4)
  D-glyceraldehyde 3-phosphate = dihydroxyacetone phosphate [RHEA:18585]

Sub-pathway: pyruvate from D-glyceraldehyde 3-phosphate
Step 2 of 5: phosphoglycerate kinase (EC 2.7.2.3). Genes: pgk (NEIFLAOT_01869, C0EPH9)
  (2R)-3-phosphoglycerate + ATP = (2R)-3-phospho-glyceroyl phosphate + ADP [RHEA:14801]
Step 3 of 5: phosphoglycerate mutase (2,3-diphosphoglycerate-dependent) (EC 5.4.2.11); phosphoglycerate mutase (2,3-diphosphoglycerate-independent) (EC 5.4.2.12). Genes: gpmA (NEIFLAOT_00751, C0ELE6)
  (2R)-2-phosphoglycerate = (2R)-3-phosphoglycerate [RHEA:15901]
Step 4 of 5: phosphopyruvate hydratase (EC 4.2.1.11). Genes: eno (NEIFLAOT_00554, C0EKV2)
  (2R)-2-phosphoglycerate = phosphoenolpyruvate + H2O [RHEA:10164]
Step 5 of 5: pyruvate kinase (EC 2.7.1.40). Genes: pyk (NEIFLAOT_00363, C0EKB9)
  pyruvate + ATP = phosphoenolpyruvate + ADP + H(+) [RHEA:18157]

Pathway: glycolysis (carbohydrate degradation) in Neisseria flavescens NRL30031/H210.
